beta-Lactam resistance - Xanthomonas sontii
KEGG pathway xso01501
Organism: Xanthomonas sontii (Prokaryotes > Bacteria > other Gammaproteobacteria > Xanthomonas)
Derived from the reference map by orthology, which does not show that the pathway is active here.
Only part of this genome's gene assignments is listed here.
Class: Human Diseases > Drug resistance: antimicrobial

Interactions and regulation (reference wiring, genes placed by orthology):
Key: -> activation, -| inhibition, => induced expression, =| repressed expression, --- binding, -+- dissociation, ..> indirect effect, -/- lost interaction, ... state change.
RAB70_09895 [ampC] -| beta-Lactam antibiotics
beta-Lactam antibiotics -| mrdA; RAB70_08655 [acrA]/RAB70_11890 [acrA]/RAB70_12965 [acrA]
bla -| beta-Lactam antibiotics

Genes:
nagZ (RAB70_18375): beta-N-acetylhexosaminidase [K01207; EC 3.2.1.52]
RAB70_09895: serine hydrolase domain-containing protein [K01467; EC 3.5.2.6]
RAB70_08655: efflux RND transporter periplasmic adaptor subunit [K03585]
RAB70_11890: efflux RND transporter periplasmic adaptor subunit [K03585]
RAB70_12965: efflux RND transporter periplasmic adaptor subunit [K03585]
mrdA (RAB70_07410): penicillin-binding protein 2 [K05515; EC 3.4.16.4]
bla (RAB70_09350): beta-lactamase class A [K17836; EC 3.5.2.6]

Modules complete in this genome:
beta-Lactam resistance, Bla system (M00627)
